# RNA degradation - Phocaeicola vulgatus
KEGG pathway bvu03018
Organism: Phocaeicola vulgatus (Prokaryotes > Bacteria > Bacteroidota > Phocaeicola)
Derived from the reference map by orthology, which does not show that the pathway is active here.
Class: Genetic Information Processing > Folding, sorting and degradation

The correct processing, quality control and turnover of cellular RNA molecules are critical to many aspects in the expression of genetic information. In eukaryotes, two major pathways of mRNA decay exist and both pathways are initiated by poly(A) shortening of the mRNA. In the 5' to 3' pathway, this is followed by decapping which then permits the 5' to 3' exonucleolytic degradation of transcripts. In the 3' to 5' pathway, the exosome, a large multisubunit complex, plays a key role. The exosome exists in archaeal cells, too. In bacteria, endoribonuclease E, a key enzyme involved in RNA decay and processing, organizes a protein complex called degradosome. RNase E or R interacts with the phosphate-dependent exoribonuclease polynucleotide phosphorylase, DEAD-box helicases, and additional factors in the RNA-degrading complex.

## Genes
  BVU_2641: enolase [K01689; EC 4.2.1.11]
  BVU_1431: polyribonucleotide nucleotidyltransferase [K00962; EC 2.7.7.8]
  BVU_0398: ATP-dependent RNA helicase DeaD [K11927; EC 5.6.2.7]
  BVU_3157: ATP-dependent RNA helicase [K11927; EC 5.6.2.7]
  BVU_1091: ribonuclease R [K12573; EC 3.1.13.1]
  BVU_1293: ATP-dependent RNA helicase [K05592; EC 5.6.2.7]
  BVU_0442: ATP-dependent DNA helicase recQ [K03654; EC 5.6.2.4]
  BVU_2013: putative ATP-dependent DNA helicase [K03654; EC 5.6.2.4]
  BVU_2070: ATP-dependent DNA helicase RecQ [K03654; EC 5.6.2.4]
  BVU_2638: ATP-dependent DNA helicase [K03654; EC 5.6.2.4]
  BVU_2933: putative transcription termination factor [K03628]
  BVU_2078: HD superfamily hydrolase [K18682; EC 3.1.-.-]
  BVU_1935: 6-phosphofructokinase [K00850; EC 2.7.1.11]
  BVU_1971: 6-phosphofructokinase [K00850; EC 2.7.1.11]
  BVU_3512: 6-phosphofructokinase [K00850; EC 2.7.1.11]
  BVU_2382: chaperone protein DnaK [K04043]
  BVU_0345: 60 kDa chaperonin [K04077; EC 5.6.1.7]
  BVU_0296: polyphosphate kinase [K00937; EC 2.7.4.1]
  BVU_2990: polyphosphate kinase [K00937; EC 2.7.4.1]
  BVU_1656: putative polyA polymerase [K00974; EC 2.7.7.72, 3.1.3.-, 3.1.4.-]
